Target: PRKAG3
Organism: Homo sapiens
Evidence: text mining, prediction, high-throughput screens or automatic expansion of pathway diagrams; not curated as such by hand
Identifier: Q9UGI9
Protein name: 5'-AMP-activated protein kinase subunit gamma-3

Text-mined or predicted regulation:
1. BHLHE40 (Class E basic helix-loop-helix protein 40) induces transcription of PRKAG3 [ExTRI; PMID 18728219]
2. Transcription factors without a cited paper, each regulates transcription of PRKAG3: FOXA1, GATA3, TFAP2C [PAZAR, DoRothEA confidence D]